Triacylglycerol biosynthesis in Gordonia neofelifaecis NRRL B-59395

Class: Glycerolipid metabolism. Proteins placed by automatic annotation (unreviewed entries).

Member: diacylglycerol O-acyltransferase (EC 2.3.1.20). Genes: SCNU_01745 (F1YDW9), SCNU_07303 (F1YHU6), SCNU_10049 (F1YJH3), SCNU_10716 (F1YJR3), SCNU_18182 (F1YNY7)
  an acyl-CoA + a 1,2-diacyl-sn-glycerol = a triacyl-sn-glycerol + CoA [RHEA:10868]
